EMBL GEMs Photobacterium sanctipauli A 394: Fatty Acid Degradation
Organism: Photobacterium sanctipauli A 394
3 reactions and 3 genes.
The model file names no subsystems; reactions are grouped by the subsystem or pathway that their identifiers have in BiGG, VMH, KEGG or MetaCyc, so a group may be only a fragment of its pathway.

1. Acyl-CoA dehydrogenase (butanoyl-CoA), EC 1.3.99.2
   Crotonoyl-CoA + H+ + NADH -> Butanoyl-CoA + NAD+  (cytosol)
   Genes: WP_036822305.1

2. Acyl-CoA dehydrogenase (hexanoyl-CoA), EC 1.3.1.44
   H+ + Trans-Hex-2-enoyl-CoA + NADH -> Hexanoyl-CoA (n-C6:0CoA) + NAD+  (cytosol)
   Genes: WP_036822305.1

3. Fatty acid  CoA ligase  tetradecanoate
   ATP + CoA + Tetradecanoate (n-C14:0) -> AMP + Diphosphate + Tetradecanoyl-CoA (n-C14:0CoA)  (cytosol)
   Genes: WP_036816108.1 or WP_036831722.1

Genes: WP_036822305.1, WP_036816108.1, WP_036831722.1